Cytoskeleton organisation > microtubular network > microtubule dynamics > microtubule (MT) plus-end-tracking > MT plus-end-tracking protein (EB1)
Beta vulgaris subsp. vulgaris, MapMan bin assignment (MapMan store resource 534)

Identifier: 20.1.5.1.1
Parent bin: Cytoskeleton organisation > microtubular network > microtubule dynamics > microtubule (MT) plus-end-tracking

Genes assigned to this bin (4):
- bv6_127450_xmmx
- bv1_015560_ncfe
- bv_037650_aheo
- bv5_126730_qgso
